Organism: Gossypium klotzschianum. Proteins placed by automatic annotation (unreviewed entries).

Sub-pathway: lipid IV(A) from (3R)-3-hydroxytetradecanoyl-[acyl-carrier-protein] and UDP-N-acetyl-alpha-D-glucosamine
Step 2 of 6: UDP-3-O-acyl-N-acetylglucosamine deacetylase (EC 3.5.1.108). Genes: Goklo_026782 (A0A7J8TW59)
  a UDP-3-O-[(3R)-3-hydroxyacyl]-N-acetyl-alpha-D-glucosamine + H2O = a UDP-3-O-[(3R)-3-hydroxyacyl]-alpha-D-glucosamine + acetate [RHEA:67816]

Not placed at a step:
Other members. Genes: Goklo_026151 (A0A7J8TTY4)

Pathway: lipid IV(A) biosynthesis (glycolipid biosynthesis) in Gossypium klotzschianum.
